Cell wall organisation > cellulose > cellulose synthase complex (CSC) > microtubule-dependent CSC insertion
Arabidopsis thaliana, MapMan bin assignment (MapMan store resource 532)

Identifier: 21.1.1.4
Parent bin: Cell wall organisation > cellulose > cellulose synthase complex (CSC)
Child terms with annotated genes: Cell wall organisation > cellulose > cellulose synthase complex (CSC) > microtubule-dependent CSC insertion > microtubule-interacting protein (CC) (2); Cell wall organisation > cellulose > cellulose synthase complex (CSC) > microtubule-dependent CSC insertion > regulatory protein (CSI) (3); Cell wall organisation > cellulose > cellulose synthase complex (CSC) > microtubule-dependent CSC insertion > regulatory protein (CMU) (3); Cell wall organisation > cellulose > cellulose synthase complex (CSC) > microtubule-dependent CSC insertion > matrix polysaccharide-trafficking kinesin (FRA) (2)

Cell wall organisation > cellulose > cellulose synthase complex (CSC) > microtubule-dependent CSC insertion > microtubule-interacting protein (CC) (2):
AT1G45688, AT5G42860

Cell wall organisation > cellulose > cellulose synthase complex (CSC) > microtubule-dependent CSC insertion > regulatory protein (CSI) (3):
- AT1G77460 (CELLULOSE SYNTHASE INTERACTIVE 3)
- CSI1 (binding protein)
- AT1G44120 (CELLULOSE SYNTHASE INTERACTIVE 2)

Cell wall organisation > cellulose > cellulose synthase complex (CSC) > microtubule-dependent CSC insertion > regulatory protein (CMU) (3):
KLCR1 KLCR2 KLCR3

Cell wall organisation > cellulose > cellulose synthase complex (CSC) > microtubule-dependent CSC insertion > matrix polysaccharide-trafficking kinesin (FRA) (2):
FRA1, KICP-02
